Pathway: Glycerolipid metabolism - Lutzomyia longipalpis
KEGG pathway lll00561
Organism: Lutzomyia longipalpis (Eukaryotes > Animals > Insects > Diptera)
Genes are placed on KEGG's reference pathway by orthology. The organism may not use every step.
Only part of this genome's gene assignments is listed here.
Class: Metabolism > Lipid metabolism

Triacylglycerol biosynthesis (module M00089, complete in this genome):
Step 1: sn-Glycerol 3-phosphate => 1-Acyl-sn-glycerol 3-phosphate. sn-Glycerol 3-phosphate + Acyl-CoA <=> 1-Acyl-sn-glycerol 3-phosphate + CoA (R00851, EC 2.3.1.15). Catalysed by glycerol-3-phosphate O-acyltransferase 1/2: mino (129787744); glycerol-3-phosphate O-acyltransferase 3/4: Gpat4 (129796100).
Step 2: 1-Acyl-sn-glycerol 3-phosphate => Phosphatidate. Phosphatidate + CoA <=> 1-Acyl-sn-glycerol 3-phosphate + Acyl-CoA (R02241, EC 2.3.1.51). Catalysed by lysophosphatidate acyltransferase: Agpat1 (129785822), 129791198; lysophospholipid acyltransferase 1/2: oys (129792612); lysophosphatidic acid acyltransferase / lysophosphatidylinositol acyltransferase: 129791932.
Step 3: Phosphatidate => 1,2-Diacyl-sn-glycerol. Phosphatidate + H2O <=> 1,2-Diacyl-sn-glycerol + Orthophosphate (R02239, EC 3.1.3.4). Catalysed by phospholipid phosphatase: 129786506, 129791612; phosphatidate phosphatase LPIN: Lpin (129793692).
Step 4: 1,2-Diacyl-sn-glycerol => Triacylglycerol. Triacylglycerol + CoA <=> 1,2-Diacyl-sn-glycerol + Acyl-CoA (R02251, EC 2.3.1.20). Catalysed by diacylglycerol O-acyltransferase 1: mdy (129789371).

Acylglycerol degradation (module M00098, complete in this genome):
Step 1: Triacylglycerol => 1,2-Diacyl-sn-glycerol. Triacylglycerol + H2O <=> 1,2-Diacyl-sn-glycerol + Fatty acid (R02250, EC 3.1.1.3). Catalysed by pancreatic triacylglycerol lipase: 129789518; pancreatic lipase-related protein 2: 129790250; gastric triacylglycerol lipase: 129786875.
Step 2: 1,2-Diacyl-sn-glycerol => 1-Acylglycerol. 1,2-Diacyl-sn-glycerol + H2O <=> 1-Acylglycerol + Fatty acid (R02687, EC 3.1.1.3). Catalysed by pancreatic triacylglycerol lipase: 129789518; pancreatic lipase-related protein 2: 129790250; gastric triacylglycerol lipase: 129786875.
Step 3: 1-Acylglycerol => Glycerol. 1-Acylglycerol + H2O <=> Glycerol + Fatty acid (R01351, EC 3.1.1.23). Catalysed by abhydrolase domain-containing protein 16A: 129792805.

Further reactions:
* 1-Acylglycerol => 1-Acyl-sn-glycerol 3-phosphate. ATP + 1-Acylglycerol <=> ADP + 1-Acyl-sn-glycerol 3-phosphate (R02757, EC 2.7.1.94). Catalysed by acylglycerol kinase: Mulk (129794326).
* 1-Acylglycerol => 1,2-Diacyl-sn-glycerol. Acyl-CoA + 1-Acylglycerol <=> CoA + 1,2-Diacyl-sn-glycerol (R03755, EC 2.3.1.22). Catalysed by 2-acylglycerol O-acyltransferase 2: 129793833; DGAT1/2-independent enzyme synthesizing storage lipids: 129796562.
* 1,2-Diacyl-sn-glycerol => Phosphatidate. ATP + 1,2-Diacyl-sn-glycerol <=> ADP + Phosphatidate (R02240, EC 2.7.1.107). Catalysed by diacylglycerol kinase (ATP): 129787846, rdgA (129789281), 129794090.
* 1-Acylglycerol => 1,2-Diacyl-sn-glycerol. 2,3-Dehydroacyl-CoA + 1-Acylglycerol <=> CoA + 1,2-Diacyl-sn-glycerol (R03756, EC 2.3.1.22). Catalysed by 2-acylglycerol O-acyltransferase 2: 129793833; DGAT1/2-independent enzyme synthesizing storage lipids: 129796562.
* Glycerone => Glycerone phosphate. ATP + Glycerone <=> ADP + Glycerone phosphate (R01011, EC 2.7.1.29). Catalysed by triose/dihydroxyacetone kinase / FAD-AMP lyase (cyclizing): 129792730.
* D-Glyceraldehyde <=> D-Glycerate. D-Glyceraldehyde + NAD+ + H2O <=> D-Glycerate + NADH + H+ (R01752, EC 1.2.1.3). Catalysed by aldehyde dehydrogenase family 7 member A1: Aldh7A1 (129789809).
* D-Glycerate => 2-Phospho-D-glycerate. D-Glycerate + ATP <=> 2-Phospho-D-glycerate + ADP (R08572, EC 2.7.1.165). Catalysed by glycerate 2-kinase: 129791337.
* Glycerol <=> D-Glyceraldehyde. Glycerol + NADP+ <=> D-Glyceraldehyde + NADPH + H+ (R01041, EC 1.1.1.2). Catalysed by alcohol dehydrogenase (NADP+): 129786823.

Modules complete in this genome:
* Acylglycerol degradation (M00098)
* Triacylglycerol biosynthesis (M00089)
